One subsystem of EMBL GEMs Cellulophaga baltica 18, a genome-scale metabolic model of Cellulophaga baltica 18: 107 reactions and 35 genes.
The model file names no subsystems; reactions are grouped by the subsystem or pathway that their identifiers have in BiGG, VMH, KEGG or MetaCyc, so a group may be only a fragment of its pathway.

1. 3-oxoacyl-[acyl-carrier-protein] reductase (n-C4:0), EC 1.1.1.100
   Acetoacetyl-ACP + H+ + NADPH <=> (3R)-3-Hydroxyacyl-[acyl-carrier protein] + NADP+  (cytosol)
   Genes: M666_RS13730 [WP_024480590_1] or fabG [WP_024481233_1] or M666_RS17415 [WP_029445159_1] or M666_RS14370 [WP_029446413_1] or M666_RS15025 [WP_029446518_1] or M666_RS16370 [WP_029446732_1] or M666_RS04145 [WP_029447641_1]

2. 3-hydroxyacyl-[acyl-carrier-protein] dehydratase (n-C4:0), EC 4.2.1.58
   (3R)-3-Hydroxyacyl-[acyl-carrier protein] => But-2-enoyl-[acyl-carrier protein] + H2O  (cytosol)

3. Enoyl-[acyl-carrier-protein] reductase (NADH) (n-C4:0), EC 2.3.1.-
   But-2-enoyl-[acyl-carrier protein] + H+ + NADH => Butyryl-ACP (n-C4:0ACP) + NAD+  (cytosol)
   Genes: M666_RS17650 [WP_029445126_1] or M666_RS10425 [WP_029445807_1]

4. 3-oxoacyl-[acyl-carrier-protein] synthase (n-C6:0), EC 2.3.1.86
   Butyryl-ACP (n-C4:0ACP) + H+ + Malonyl-[acyl-carrier protein] => 3-Oxohexanoyl-[acyl-carrier protein] + Acyl carrier protein + CO2  (cytosol)
   Genes: M666_RS04450 [WP_024482492_1] or fabF [WP_029446826_1] or fabF [WP_029447650_1]

5. 3-oxoacyl-[acyl-carrier-protein] reductase (n-C6:0), EC 2.3.1.86
   3-Oxohexanoyl-[acyl-carrier protein] + H+ + NADPH <=> (R)-3-Hydroxyhexanoyl-[acyl-carrier protein] + NADP+  (cytosol)
   Genes: M666_RS13730 [WP_024480590_1] or fabG [WP_024481233_1] or M666_RS17415 [WP_029445159_1] or M666_RS14370 [WP_029446413_1] or M666_RS15025 [WP_029446518_1] or M666_RS16370 [WP_029446732_1] or M666_RS04145 [WP_029447641_1]

6. 3-hydroxyacyl-[acyl-carrier-protein] dehydratase (n-C6:0), EC 4.2.1.59
   (R)-3-Hydroxyhexanoyl-[acyl-carrier protein] => H2O + Trans-Hex-2-enoyl-[acyl-carrier protein]  (cytosol)

7. Enoyl-[acyl-carrier-protein] reductase (NADH) (n-C6:0), EC 2.3.1.-
   H+ + NADH + Trans-Hex-2-enoyl-[acyl-carrier protein] => Hexanoyl-ACP (n-C6:0ACP) + NAD+  (cytosol)
   Genes: M666_RS17650 [WP_029445126_1] or M666_RS10425 [WP_029445807_1]

8. 3-oxoacyl-[acyl-carrier-protein] synthase (n-C8:0), EC 2.3.1.86
   H+ + Hexanoyl-ACP (n-C6:0ACP) + Malonyl-[acyl-carrier protein] => 3-Oxooctanoyl-[acyl-carrier protein] + Acyl carrier protein + CO2  (cytosol)
   Genes: M666_RS04450 [WP_024482492_1] or fabF [WP_029446826_1] or fabF [WP_029447650_1]

9. 3-oxoacyl-[acyl-carrier-protein] reductase (n-C8:0), EC 2.3.1.86
   3-Oxooctanoyl-[acyl-carrier protein] + H+ + NADPH <=> (R)-3-Hydroxyoctanoyl-[acyl-carrier protein] + NADP+  (cytosol)
   Genes: M666_RS13730 [WP_024480590_1] or fabG [WP_024481233_1] or M666_RS17415 [WP_029445159_1] or M666_RS14370 [WP_029446413_1] or M666_RS15025 [WP_029446518_1] or M666_RS16370 [WP_029446732_1] or M666_RS04145 [WP_029447641_1]

10. 3-hydroxyacyl-[acyl-carrier-protein] dehydratase (n-C8:0), EC 4.2.1.59
   (R)-3-Hydroxyoctanoyl-[acyl-carrier protein] => H2O + Trans-Oct-2-enoyl-[acyl-carrier protein]  (cytosol)

11. Enoyl-[acyl-carrier-protein] reductase (NADH) (n-C8:0), EC 2.3.1.-
   H+ + NADH + Trans-Oct-2-enoyl-[acyl-carrier protein] => NAD+ + Octanoyl-ACP (n-C8:0ACP)  (cytosol)
   Genes: M666_RS17650 [WP_029445126_1] or M666_RS10425 [WP_029445807_1]

12. 3-oxoacyl-[acyl-carrier-protein] synthase (n-C10:0), EC 2.3.1.86
   H+ + Malonyl-[acyl-carrier protein] + Octanoyl-ACP (n-C8:0ACP) => 3-Oxodecanoyl-[acyl-carrier protein] + Acyl carrier protein + CO2  (cytosol)
   Genes: M666_RS04450 [WP_024482492_1] or fabF [WP_029446826_1] or fabF [WP_029447650_1]

13. 3-oxoacyl-[acyl-carrier-protein] reductase (n-C10:0), EC 2.3.1.86
   3-Oxodecanoyl-[acyl-carrier protein] + H+ + NADPH <=> (R)-3-Hydroxydecanoyl-[acyl-carrier protein] + NADP+  (cytosol)
   Genes: M666_RS13730 [WP_024480590_1] or fabG [WP_024481233_1] or M666_RS17415 [WP_029445159_1] or M666_RS14370 [WP_029446413_1] or M666_RS15025 [WP_029446518_1] or M666_RS16370 [WP_029446732_1] or M666_RS04145 [WP_029447641_1]

14. 3-hydroxyacyl-[acyl-carrier-protein] dehydratase (n-C10:0), EC 4.2.1.59
   (R)-3-Hydroxydecanoyl-[acyl-carrier protein] => H2O + Trans-Dec-2-enoyl-[acyl-carrier protein]  (cytosol)

15. Enoyl-[acyl-carrier-protein] reductase (NADH) (n-C10:0), EC 2.3.1.-
   H+ + NADH + Trans-Dec-2-enoyl-[acyl-carrier protein] => Decanoyl-ACP (n-C10:0ACP) + NAD+  (cytosol)
   Genes: M666_RS17650 [WP_029445126_1] or M666_RS10425 [WP_029445807_1]

16. 3-oxoacyl-[acyl-carrier-protein] synthase (n-C12:0), EC 2.3.1.86
   Decanoyl-ACP (n-C10:0ACP) + H+ + Malonyl-[acyl-carrier protein] => 3-Oxododecanoyl-[acyl-carrier protein] + Acyl carrier protein + CO2  (cytosol)
   Genes: M666_RS04450 [WP_024482492_1] or fabF [WP_029446826_1] or fabF [WP_029447650_1]

17. 3-oxoacyl-[acyl-carrier-protein] reductase (n-C12:0), EC 2.3.1.86
   3-Oxododecanoyl-[acyl-carrier protein] + H+ + NADPH <=> (R)-3-Hydroxydodecanoyl-[acyl-carrier protein] + NADP+  (cytosol)
   Genes: M666_RS13730 [WP_024480590_1] or fabG [WP_024481233_1] or M666_RS17415 [WP_029445159_1] or M666_RS14370 [WP_029446413_1] or M666_RS15025 [WP_029446518_1] or M666_RS16370 [WP_029446732_1] or M666_RS04145 [WP_029447641_1]

18. 3-hydroxyacyl-[acyl-carrier-protein] dehydratase (n-C12:0), EC 4.2.1.59
   (R)-3-Hydroxydodecanoyl-[acyl-carrier protein] => H2O + Trans-Dodec-2-enoyl-[acyl-carrier protein]  (cytosol)

19. Enoyl-[acyl-carrier-protein] reductase (NADH) (n-C12:0), EC 2.3.1.-
   H+ + NADH + Trans-Dodec-2-enoyl-[acyl-carrier protein] => Dodecanoyl-ACP (n-C12:0ACP) + NAD+  (cytosol)
   Genes: M666_RS17650 [WP_029445126_1] or M666_RS10425 [WP_029445807_1]

20. 3-oxoacyl-[acyl-carrier-protein] synthase (n-C14:0), EC 2.3.1.86
   Dodecanoyl-ACP (n-C12:0ACP) + H+ + Malonyl-[acyl-carrier protein] => 3-Oxotetradecanoyl-[acyl-carrier protein] + Acyl carrier protein + CO2  (cytosol)
   Genes: M666_RS04450 [WP_024482492_1] or fabF [WP_029446826_1] or fabF [WP_029447650_1]

21. 3-oxoacyl-[acyl-carrier-protein] reductase (n-C14:0), EC 2.3.1.86
   3-Oxotetradecanoyl-[acyl-carrier protein] + H+ + NADPH <=> (R)-3-Hydroxytetradecanoyl-[acyl-carrier protein] + NADP+  (cytosol)
   Genes: M666_RS13730 [WP_024480590_1] or fabG [WP_024481233_1] or M666_RS17415 [WP_029445159_1] or M666_RS14370 [WP_029446413_1] or M666_RS15025 [WP_029446518_1] or M666_RS16370 [WP_029446732_1] or M666_RS04145 [WP_029447641_1]

22. 3-hydroxyacyl-[acyl-carrier-protein] dehydratase (n-C14:0), EC 4.2.1.59
   (R)-3-Hydroxytetradecanoyl-[acyl-carrier protein] => H2O + Trans-Tetradec-2-enoyl-[acyl-carrier protein]  (cytosol)

23. Enoyl-[acyl-carrier-protein] reductase (NADH) (n-C14:0), EC 2.3.1.-
   H+ + NADH + Trans-Tetradec-2-enoyl-[acyl-carrier protein] => Myristoyl-ACP (n-C14:0ACP) + NAD+  (cytosol)
   Genes: M666_RS17650 [WP_029445126_1] or M666_RS10425 [WP_029445807_1]

24. 3-oxoacyl-[acyl-carrier-protein] synthase (n-C16:0), EC 2.3.1.86
   H+ + Malonyl-[acyl-carrier protein] + Myristoyl-ACP (n-C14:0ACP) => 3-Oxohexadecanoyl-[acyl-carrier protein] + Acyl carrier protein + CO2  (cytosol)
   Genes: M666_RS04450 [WP_024482492_1] or fabF [WP_029446826_1] or fabF [WP_029447650_1]

25. 3-oxoacyl-[acyl-carrier-protein] reductase (n-C16:0), EC 2.3.1.86
   3-Oxohexadecanoyl-[acyl-carrier protein] + H+ + NADPH <=> R-3-hydroxypalmitoyl-[acyl-carrier protein] + NADP+  (cytosol)
   Genes: M666_RS13730 [WP_024480590_1] or fabG [WP_024481233_1] or M666_RS17415 [WP_029445159_1] or M666_RS14370 [WP_029446413_1] or M666_RS15025 [WP_029446518_1] or M666_RS16370 [WP_029446732_1] or M666_RS04145 [WP_029447641_1]

26. 3-hydroxyacyl-[acyl-carrier-protein] dehydratase (n-C16:0), EC 4.2.1.59
   R-3-hydroxypalmitoyl-[acyl-carrier protein] => H2O + Trans-Hexadec-2-enoyl-[acyl-carrier protein]  (cytosol)

27. Enoyl-[acyl-carrier-protein] reductase (NADH) (n-C16:0), EC 1.3.1.9
   H+ + NADH + Trans-Hexadec-2-enoyl-[acyl-carrier protein] => NAD+ + Palmitoyl-ACP (n-C16:0ACP)  (cytosol)
   Genes: M666_RS17650 [WP_029445126_1] or M666_RS10425 [WP_029445807_1]

28. 3-oxoacyl-[acyl-carrier-protein] synthase (n-C18:0), EC 2.3.1.41
   H+ + Malonyl-[acyl-carrier protein] + Palmitoyl-ACP (n-C16:0ACP) => 3-Oxooctadecanoyl-[acyl-carrier protein] + Acyl carrier protein + CO2  (cytosol)
   Genes: M666_RS04450 [WP_024482492_1] or fabF [WP_029446826_1] or fabF [WP_029447650_1]

29. 3-oxoacyl-[acyl-carrier-protein] reductase (n-C18:0), EC 1.1.1.100
   3-Oxooctadecanoyl-[acyl-carrier protein] + H+ + NADPH <=> (R)-3-Hydroxyoctadecanoyl-[acyl-carrier protein] + NADP+  (cytosol)
   Genes: M666_RS13730 [WP_024480590_1] or fabG [WP_024481233_1] or M666_RS17415 [WP_029445159_1] or M666_RS14370 [WP_029446413_1] or M666_RS15025 [WP_029446518_1] or M666_RS16370 [WP_029446732_1] or M666_RS04145 [WP_029447641_1]

30. 3-hydroxyacyl-[acyl-carrier-protein] dehydratase (n-C18:0), EC 4.2.1.61
   (R)-3-Hydroxyoctadecanoyl-[acyl-carrier protein] => H2O + Trans-octadec-2-enoyl-[acyl-carrier protein]  (cytosol)

31. Enoyl-[acyl-carrier-protein] reductase (NADH) (n-C18:0), EC 1.3.1.9
   H+ + NADH + Trans-octadec-2-enoyl-[acyl-carrier protein] => NAD+ + Octadecanoyl-ACP (n-C18:0ACP)  (cytosol)
   Genes: M666_RS17650 [WP_029445126_1] or M666_RS10425 [WP_029445807_1]

32. Enoyl-[acyl-carrier-protein] reductase (NADPH) (n-C18:0), EC 1.3.1.10
   H+ + NADPH + Trans-octadec-2-enoyl-[acyl-carrier protein] => NADP+ + Octadecanoyl-ACP (n-C18:0ACP)  (cytosol)
   Genes: M666_RS17650 [WP_029445126_1]

33. Acyl-[acyl-carrier-protein] synthetase (n-C14:0), EC 6.2.1.20
   Acyl carrier protein + ATP + Tetradecanoate (n-C14:0) => AMP + Myristoyl-ACP (n-C14:0ACP) + Diphosphate  (cytosol)

34. Fatty-acyl-ACP hydrolase, EC 3.1.2.14
   H2O + Myristoyl-ACP (n-C14:0ACP) => Acyl carrier protein + H+ + Tetradecanoate (n-C14:0)  (cytosol)
   Genes: M666_RS15500 [WP_029446578_1]

35. Acyl-[acyl-carrier-protein] synthetase  (n-C16:1)
   Acyl carrier protein + ATP + Hexadecenoate (n-C16:1) => AMP + Cis-hexadec-9-enoyl-[acyl-carrier protein] (n-C16:1) + Diphosphate  (cytosol)

36. 3-oxoacyl-[acyl-carrier-protein] synthase (n-C18:1), EC 2.3.1.179
   H+ + Cis-hexadec-9-enoyl-[acyl-carrier protein] (n-C16:1) + Malonyl-[acyl-carrier protein] => 3-oxo-cis-vacc-11-enoyl-[acyl-carrier protein] + Acyl carrier protein + CO2  (cytosol)
   Genes: M666_RS04450 [WP_024482492_1] or fabF [WP_029446826_1] or fabF [WP_029447650_1]

37. 3-oxoacyl-[acyl-carrier-protein] reductase (n-C18:1), EC 1.1.1.100
   3-oxo-cis-vacc-11-enoyl-[acyl-carrier protein] + H+ + NADPH => (R)-3-hydroxy-cis-vacc-11-enoyl-[acyl-carrier protein] + NADP+  (cytosol)
   Genes: M666_RS13730 [WP_024480590_1] or fabG [WP_024481233_1] or M666_RS17415 [WP_029445159_1] or M666_RS14370 [WP_029446413_1] or M666_RS15025 [WP_029446518_1] or M666_RS16370 [WP_029446732_1] or M666_RS04145 [WP_029447641_1]

38. 3-hydroxyacyl-[acyl-carrier-protein] dehydratase (n-C18:1), EC 4.2.1.61
   (R)-3-hydroxy-cis-vacc-11-enoyl-[acyl-carrier protein] => H2O + Trans-3-cis-11-vacceoyl-[acyl-carrier protein]  (cytosol)

39. Enoyl-[acyl-carrier-protein] reductase (NADH) (n-C18:1), EC 1.3.1.9
   H+ + NADH + Trans-3-cis-11-vacceoyl-[acyl-carrier protein] => NAD+ + Cis-octadec-11-enoyl-[acyl-carrier protein] (n-C18:1)  (cytosol)
   Genes: M666_RS17650 [WP_029445126_1] or M666_RS10425 [WP_029445807_1]

40. Enoyl-[acyl-carrier-protein] reductase (NADPH) (n-C18:1), EC 1.3.1.10
   H+ + NADPH + Trans-3-cis-11-vacceoyl-[acyl-carrier protein] => NADP+ + Cis-octadec-11-enoyl-[acyl-carrier protein] (n-C18:1)  (cytosol)
   Genes: M666_RS17650 [WP_029445126_1]

41. Acyl-[acyl-carrier-protein] synthetase  (n-C10:0), EC 6.2.1.20
   Acyl carrier protein + ATP + Decanoate (n-C10:0) => AMP + Decanoyl-ACP (n-C10:0ACP) + Diphosphate  (cytosol)

42. Fatty-acyl-ACP hydrolase, EC 3.1.2.21
   Decanoyl-ACP (n-C10:0ACP) + H2O => Acyl carrier protein + Decanoate (n-C10:0) + H+  (cytosol)
   Genes: M666_RS15500 [WP_029446578_1]

43. Acyl-[acyl-carrier-protein] synthetase  (n-C8:0), EC 6.2.1.
   Acyl carrier protein + ATP + Octanoate (n-C8:0) => AMP + Octanoyl-ACP (n-C8:0ACP) + Diphosphate  (cytosol)

44. Fatty-acyl-ACP hydrolase, EC 3.1.2.21
   H2O + Octanoyl-ACP (n-C8:0ACP) => Acyl carrier protein + H+ + Octanoate (n-C8:0)  (cytosol)
   Genes: M666_RS15500 [WP_029446578_1]

45. Fatty-acyl-ACP hydrolase, EC 3.1.2.14
   H2O + Cis-hexadec-9-enoyl-[acyl-carrier protein] (n-C16:1) => Acyl carrier protein + H+ + Hexadecenoate (n-C16:1)  (cytosol)
   Genes: M666_RS15500 [WP_029446578_1]

46. Fatty-acyl-ACP hydrolase, EC 3.1.2.14
   H2O + Palmitoyl-ACP (n-C16:0ACP) => Acyl carrier protein + H+ + Hexadecanoate (n-C16:0)  (cytosol)
   Genes: M666_RS15500 [WP_029446578_1]

47. Enoyl-[acyl-carrier-protein] reductase (NADPH) (n-C16:0), EC 1.3.1.10
   H+ + NADPH + Trans-Hexadec-2-enoyl-[acyl-carrier protein] => NADP+ + Palmitoyl-ACP (n-C16:0ACP)  (cytosol)
   Genes: M666_RS17650 [WP_029445126_1]

48. Enoyl-[acyl-carrier-protein] reductase (NADPH) (n-C14:0), EC 2.3.1.86
   H+ + NADPH + Trans-Tetradec-2-enoyl-[acyl-carrier protein] => Myristoyl-ACP (n-C14:0ACP) + NADP+  (cytosol)
   Genes: M666_RS17650 [WP_029445126_1]

49. Enoyl-[acyl-carrier-protein] reductase (NADPH) (n-C12:0), EC 2.3.1.86
   H+ + NADPH + Trans-Dodec-2-enoyl-[acyl-carrier protein] => Dodecanoyl-ACP (n-C12:0ACP) + NADP+  (cytosol)
   Genes: M666_RS17650 [WP_029445126_1]

50. Enoyl-[acyl-carrier-protein] reductase (NADPH) (n-C10:0), EC 2.3.1.86
   H+ + NADPH + Trans-Dec-2-enoyl-[acyl-carrier protein] => Decanoyl-ACP (n-C10:0ACP) + NADP+  (cytosol)
   Genes: M666_RS17650 [WP_029445126_1]

51. Trans-2-decenoyl-ACP isomerase
   Trans-Dec-2-enoyl-[acyl-carrier protein] <=> Cis-dec-3-enoyl-[acyl-carrier protein] (n-C10:1)  (cytosol)

52. 3-oxoacyl-[acyl-carrier-protein] synthase (n-C12:1), EC 2.3.1.41
   Cis-dec-3-enoyl-[acyl-carrier protein] (n-C10:1) + H+ + Malonyl-[acyl-carrier protein] => 3-oxo-cis-dodec-5-enoyl-[acyl-carrier protein] + Acyl carrier protein + CO2  (cytosol)
   Genes: M666_RS04450 [WP_024482492_1] or fabF [WP_029446826_1] or fabF [WP_029447650_1]

53. 3-oxoacyl-[acyl-carrier-protein] reductase (n-C12:1), EC 1.1.1.100
   3-oxo-cis-dodec-5-enoyl-[acyl-carrier protein] + H+ + NADPH => (R)-3-hydroxy-cis-dodec-5-enoyl-[acyl-carrier protein] + NADP+  (cytosol)
   Genes: M666_RS13730 [WP_024480590_1] or fabG [WP_024481233_1] or M666_RS17415 [WP_029445159_1] or M666_RS14370 [WP_029446413_1] or M666_RS15025 [WP_029446518_1] or M666_RS16370 [WP_029446732_1] or M666_RS04145 [WP_029447641_1]

54. 3-hydroxyacyl-[acyl-carrier-protein] dehydratase (n-C12:1), EC 4.2.1.61
   (R)-3-hydroxy-cis-dodec-5-enoyl-[acyl-carrier protein] => H2O + Trans-3-cis-5-dodecenoyl-[acyl-carrier protein]  (cytosol)

55. Enoyl-[acyl-carrier-protein] reductase (NADH) (n-C12:1), EC 1.3.1.9
   H+ + NADH + Trans-3-cis-5-dodecenoyl-[acyl-carrier protein] => Cis-dodec-5-enoyl-[acyl-carrier protein] (n-C12:1) + NAD+  (cytosol)
   Genes: M666_RS17650 [WP_029445126_1] or M666_RS10425 [WP_029445807_1]

56. 3-oxoacyl-[acyl-carrier-protein] synthase (n-C14:1), EC 2.3.1.41
   Cis-dodec-5-enoyl-[acyl-carrier protein] (n-C12:1) + H+ + Malonyl-[acyl-carrier protein] => 3-oxo-cis-myristol-7-eoyl-[acyl-carrier protein] + Acyl carrier protein + CO2  (cytosol)
   Genes: M666_RS04450 [WP_024482492_1] or fabF [WP_029446826_1] or fabF [WP_029447650_1]

57. 3-oxoacyl-[acyl-carrier-protein] reductase (n-C14:1), EC 1.1.1.100
   3-oxo-cis-myristol-7-eoyl-[acyl-carrier protein] + H+ + NADPH => (R)-3-hydroxy-cis-myristol-7-eoyl-[acyl-carrier protein] + NADP+  (cytosol)
   Genes: M666_RS13730 [WP_024480590_1] or fabG [WP_024481233_1] or M666_RS17415 [WP_029445159_1] or M666_RS14370 [WP_029446413_1] or M666_RS15025 [WP_029446518_1] or M666_RS16370 [WP_029446732_1] or M666_RS04145 [WP_029447641_1]

58. 3-hydroxyacyl-[acyl-carrier-protein] dehydratase (n-C14:1), EC 4.2.1.61
   (R)-3-hydroxy-cis-myristol-7-eoyl-[acyl-carrier protein] => H2O + Trans-3-cis-7-myristoleoyl-[acyl-carrier protein]  (cytosol)

59. Enoyl-[acyl-carrier-protein] reductase (NADH) (n-C14:1), EC 1.3.1.9
   H+ + NADH + Trans-3-cis-7-myristoleoyl-[acyl-carrier protein] => NAD+ + Cis-tetradec-7-enoyl-[acyl-carrier protein] (n-C14:1)  (cytosol)
   Genes: M666_RS17650 [WP_029445126_1] or M666_RS10425 [WP_029445807_1]

60. 3-oxoacyl-[acyl-carrier-protein] synthase (n-C16:1), EC 2.3.1.41
   H+ + Malonyl-[acyl-carrier protein] + Cis-tetradec-7-enoyl-[acyl-carrier protein] (n-C14:1) => 3-oxo-cis-palm-9-eoyl-[acyl-carrier protein] + Acyl carrier protein + CO2  (cytosol)
   Genes: M666_RS04450 [WP_024482492_1] or fabF [WP_029446826_1] or fabF [WP_029447650_1]

61. 3-oxoacyl-[acyl-carrier-protein] reductase (n-C16:1), EC 1.1.1.100
   3-oxo-cis-palm-9-eoyl-[acyl-carrier protein] + H+ + NADPH => (R)-3-hydroxy-cis-palm-9-eoyl-[acyl-carrier protein] + NADP+  (cytosol)
   Genes: M666_RS13730 [WP_024480590_1] or fabG [WP_024481233_1] or M666_RS17415 [WP_029445159_1] or M666_RS14370 [WP_029446413_1] or M666_RS15025 [WP_029446518_1] or M666_RS16370 [WP_029446732_1] or M666_RS04145 [WP_029447641_1]

62. 3-hydroxyacyl-[acyl-carrier-protein] dehydratase (n-C16:1), EC 4.2.1.61
   (R)-3-hydroxy-cis-palm-9-eoyl-[acyl-carrier protein] => H2O + Trans-3-cis-9-palmitoleoyl-[acyl-carrier protein]  (cytosol)

63. Enoyl-[acyl-carrier-protein] reductase (NADH) (n-C16:1), EC 1.3.1.9
   H+ + NADH + Trans-3-cis-9-palmitoleoyl-[acyl-carrier protein] => Cis-hexadec-9-enoyl-[acyl-carrier protein] (n-C16:1) + NAD+  (cytosol)
   Genes: M666_RS17650 [WP_029445126_1] or M666_RS10425 [WP_029445807_1]

64. Enoyl-[acyl-carrier-protein] reductase (NADPH) (n-C16:1), EC 1.3.1.10
   H+ + NADPH + Trans-3-cis-9-palmitoleoyl-[acyl-carrier protein] => Cis-hexadec-9-enoyl-[acyl-carrier protein] (n-C16:1) + NADP+  (cytosol)
   Genes: M666_RS17650 [WP_029445126_1]

65. Fatty-acyl-ACP hydrolase, EC 3.1.2.14
   H2O + Cis-tetradec-7-enoyl-[acyl-carrier protein] (n-C14:1) => Acyl carrier protein + H+ + Tetradecenoate (n-C14:1)  (cytosol)
   Genes: M666_RS15500 [WP_029446578_1]

66. Enoyl-[acyl-carrier-protein] reductase (NADPH) (n-C14:1), EC 1.3.1.10
   H+ + NADPH + Trans-3-cis-7-myristoleoyl-[acyl-carrier protein] => NADP+ + Cis-tetradec-7-enoyl-[acyl-carrier protein] (n-C14:1)  (cytosol)
   Genes: M666_RS17650 [WP_029445126_1]

67. Enoyl-[acyl-carrier-protein] reductase (NADPH) (n-C12:1), EC 1.3.1.10
   H+ + NADPH + Trans-3-cis-5-dodecenoyl-[acyl-carrier protein] => Cis-dodec-5-enoyl-[acyl-carrier protein] (n-C12:1) + NADP+  (cytosol)
   Genes: M666_RS17650 [WP_029445126_1]

68. Enoyl-[acyl-carrier-protein] reductase (NADPH) (n-C8:0), EC 2.3.1.86
   H+ + NADPH + Trans-Oct-2-enoyl-[acyl-carrier protein] => NADP+ + Octanoyl-ACP (n-C8:0ACP)  (cytosol)
   Genes: M666_RS17650 [WP_029445126_1]

69. Enoyl-[acyl-carrier-protein] reductase (NADPH) (n-C6:0), EC 2.3.1.86
   H+ + NADPH + Trans-Hex-2-enoyl-[acyl-carrier protein] => Hexanoyl-ACP (n-C6:0ACP) + NADP+  (cytosol)
   Genes: M666_RS17650 [WP_029445126_1]

70. Enoyl-[acyl-carrier-protein] reductase (NADPH) (n-C4:0), EC 2.3.1.86
   But-2-enoyl-[acyl-carrier protein] + H+ + NADPH => Butyryl-ACP (n-C4:0ACP) + NADP+  (cytosol)
   Genes: M666_RS17650 [WP_029445126_1]

71. D-alanine-D-alanine ligase (reversible), EC 6.3.2.4
   2 D-Alanine + ATP <=> ADP + D-Alanyl-D-alanine + H+ + Phosphate  (cytosol)
   Genes: M666_RS09000 [WP_029446978_1]

72. UDP-N-acetylmuramoyl-L-alanyl-D-glutamyl-meso-2,6-diaminopimeloyl-D-alanyl-D-alanine synthetase, EC 6.3.2.10
   D-Alanyl-D-alanine + ATP + UDP-N-acetylmuramoyl-L-alanyl-D-gamma-glutamyl-meso-2,6-diaminopimelate => ADP + H+ + Phosphate + UDP-N-acetylmuramoyl-L-alanyl-D-glutamyl-meso-2,6-diaminopimeloyl-D-alanyl-D-alanine  (cytosol)
   Genes: WP_082007873.1

73. Phospho-N-acetylmuramoyl-pentapeptide-transferase (meso-2,6-diaminopimelate), EC 2.7.8.13
   Undecaprenyl phosphate + UDP-N-acetylmuramoyl-L-alanyl-D-glutamyl-meso-2,6-diaminopimeloyl-D-alanyl-D-alanine => Undecaprenyl-diphospho-N-acetylmuramoyl-L-alanyl-D-glutamyl-meso-2,6-diaminopimeloyl-D-alanyl-D-alanine + UMP  (cytosol)
   Genes: mraY [WP_029447053_1]

74. UDP-N-acetylglucosamine-N-acetylmuramyl-(pentapeptide)pyrophosphoryl-undecaprenol N-acetylglucosamine transferase, EC 2.4.1.227
   UDP-N-acetyl-D-glucosamine + Undecaprenyl-diphospho-N-acetylmuramoyl-L-alanyl-D-glutamyl-meso-2,6-diaminopimeloyl-D-alanyl-D-alanine => H+ + Undecaprenyl-diphospho-N-acetylmuramoyl-(N-acetylglucosamine)-L-ala-D-glu-meso-2,6-diaminopimeloyl-D-ala-D-ala + UDP  (cytosol)
   Genes: murG [WP_029447051_1]

75. Fatty-acid-CoA thioesterase (hexadecanoate), EC 3.1.2.22
   H2O + Palmitoyl-CoA (n-C16:0CoA) => CoA + H+ + Hexadecanoate (n-C16:0)  (cytosol)
   Genes: M666_RS05310 [WP_025616246_1]

76. Fatty-acid-CoA ligase (dodecanoate transport via vectoral Co-A coupling)
   ATP [cytosol] + CoA [cytosol] + Dodecanoate (n-C12:0) [periplasm] + H+ [periplasm] => AMP [cytosol] + Dodecanoyl-CoA (n-C12:0CoA) [cytosol] + H+ [cytosol] + Diphosphate [cytosol]

77. Fatty-acid-CoA ligase (tetradecanoate transport via vectoral Co-A coupling)
   ATP [cytosol] + CoA [cytosol] + H+ [periplasm] + Tetradecanoate (n-C14:0) [periplasm] => AMP [cytosol] + H+ [cytosol] + Diphosphate [cytosol] + Tetradecanoyl-CoA (n-C14:0CoA) [cytosol]

78. Fatty-acid-CoA thioesterase (tetradecanoate), EC 3.1.2.2
   H2O + Tetradecanoyl-CoA (n-C14:0CoA) => CoA + H+ + Tetradecanoate (n-C14:0)  (cytosol)
   Genes: M666_RS05310 [WP_025616246_1]

79. Fatty-acid-CoA ligase (tetradecenoate transport via vectoral Co-A coupling)
   ATP [cytosol] + CoA [cytosol] + H+ [periplasm] + Tetradecenoate (n-C14:1) [periplasm] => AMP [cytosol] + H+ [cytosol] + Diphosphate [cytosol] + Tetradecenoyl-CoA (n-C14:1CoA) [cytosol]

80. Fatty-acid-CoA ligase (hexadecenoate transport via vectoral Co-A coupling)
   ATP [cytosol] + CoA [cytosol] + H+ [periplasm] + Hexadecenoate (n-C16:1) [periplasm] => AMP [cytosol] + H+ [cytosol] + Hexadecenoyl-CoA (n-C16:1CoA) [cytosol] + Diphosphate [cytosol]

81. Fatty-acid-CoA thioesterase (hexadecenoate)
   H2O + Hexadecenoyl-CoA (n-C16:1CoA) => CoA + H+ + Hexadecenoate (n-C16:1)  (cytosol)
   Genes: M666_RS05310 [WP_025616246_1]

82. Fatty-acid-CoA ligase (octadecanoate transport via vectoral Co-A coupling)
   ATP [cytosol] + CoA [cytosol] + H+ [periplasm] + Octadecanoate (n-C18:0) [periplasm] => AMP [cytosol] + H+ [cytosol] + Diphosphate [cytosol] + Stearoyl-CoA (n-C18:0CoA) [cytosol]

83. Fatty-acid-CoA ligase (octadecenoate transport via vectoral Co-A coupling)
   ATP [cytosol] + CoA [cytosol] + H+ [periplasm] + Octadecenoate (n-C18:1) [periplasm] => AMP [cytosol] + H+ [cytosol] + Octadecenoyl-CoA (n-C18:1CoA) [cytosol] + Diphosphate [cytosol]

84. Glucosamine-1-phosphate N-acetyltransferase, EC 2.3.1.157
   Acetyl-CoA + D-Glucosamine 1-phosphate => N-Acetyl-D-glucosamine 1-phosphate + CoA + H+  (cytosol)
   Genes: M666_RS18190 [WP_029445732_1]

85. UDP-N-acetylglucosamine diphosphorylase, EC 2.7.7.23
   N-Acetyl-D-glucosamine 1-phosphate + H+ + UTP => Diphosphate + UDP-N-acetyl-D-glucosamine  (cytosol)
   Genes: M666_RS18190 [WP_029445732_1]

86. UDP-N-acetylglucosamine 1-carboxyvinyltransferase, EC 2.5.1.7
   Phosphoenolpyruvate + UDP-N-acetyl-D-glucosamine => Phosphate + UDP-N-acetyl-3-O-(1-carboxyvinyl)-D-glucosamine  (cytosol)
   Genes: murA [WP_025614944_1]

87. UDP-N-acetylenolpyruvoylglucosamine reductase, EC 1.3.1.98
   H+ + NADPH + UDP-N-acetyl-3-O-(1-carboxyvinyl)-D-glucosamine => NADP+ + UDP-N-acetylmuramate  (cytosol)
   Genes: murB [WP_029446994_1]

88. UDP-N-acetylmuramoyl-L-alanine synthetase, EC 6.3.2.8
   L-Alanine + ATP + UDP-N-acetylmuramate => ADP + H+ + Phosphate + UDP-N-acetylmuramoyl-L-alanine  (cytosol)
   Genes: murC [WP_024481711_1] or M666_RS01115 [WP_029445337_1]

89. UDP-N-acetylmuramoyl-L-alanyl-D-glutamate synthetase, EC 6.3.2.9
   ATP + D-Glutamate + UDP-N-acetylmuramoyl-L-alanine => ADP + H+ + Phosphate + UDP-N-acetylmuramoyl-L-alanyl-D-glutamate  (cytosol)
   Genes: murD [WP_029447052_1]

90. UDP-N-acetylmuramoyl-L-alanyl-D-glutamyl-meso-2,6-diaminopimelate synthetase, EC 6.3.2.13
   Meso-2,6-Diaminoheptanedioate + ATP + UDP-N-acetylmuramoyl-L-alanyl-D-glutamate => ADP + H+ + Phosphate + UDP-N-acetylmuramoyl-L-alanyl-D-gamma-glutamyl-meso-2,6-diaminopimelate  (cytosol)
   Genes: M666_RS08395 [WP_029447054_1]

91. Alpha-D-glucose cytidylyltransferase, EC 2.7.7.33
   CTP + D-Glucose 1-phosphate + H+ <=> Diphosphate + CDP-glucose  (cytosol)

92. CDP glucose 4 6 dehydratase, EC 4.2.1.45
   CDP-glucose => H2O + CDP-4-dehydro-6-deoxy-D-glucose  (cytosol)

93. CDP 4 dehydro 6 deoxyglucose reductase
   H+ + NADH + CDP-4-dehydro-6-deoxy-D-glucose => H2O + NAD+ + CDP-4-dehydro-3-6-dideoxy-D-glucose  (cytosol)

94. CDP abequose synthase
   H+ + NADH + CDP-4-dehydro-3-6-dideoxy-D-glucose => NAD+ + CDP-abequose  (cytosol)

95. Glucose-1-phosphate thymidylyltransferase, EC 2.7.7.24
   DTTP + D-Glucose 1-phosphate + H+ => DTDPglucose + Diphosphate  (cytosol)
   Genes: rfbA [WP_029447412_1]

96. DTDPglucose 4,6-dehydratase, EC 4.2.1.46
   DTDPglucose => DTDP-4-dehydro-6-deoxy-D-glucose + H2O  (cytosol)
   Genes: rfbB [WP_029447411_1]

97. DTDP-4-dehydrorhamnose 3,5-epimerase, EC 5.1.3.13
   DTDP-4-dehydro-6-deoxy-D-glucose => DTDP-4-dehydro-6-deoxy-L-mannose  (cytosol)
   Genes: rfbC [WP_029447413_1]

98. DTDP-4-dehydrorhamnose reductase, EC 1.1.1.133
   DTDP-4-dehydro-6-deoxy-L-mannose + H+ + NADPH => DTDP-L-rhamnose + NADP+  (cytosol)
   Genes: rfbD [WP_029447414_1]

99. UTP-glucose-1-phosphate uridylyltransferase (irreversible), EC 2.7.7.9
   D-Glucose 1-phosphate + H+ + UTP => Diphosphate + UDPglucose  (cytosol)
   Genes: M666_RS05330 [WP_024482301_1]

100. UDPglucose 6-dehydrogenase, EC 1.1.1.22
   H2O + 2 NAD+ + UDPglucose => 3 H+ + 2 NADH + UDP-D-glucuronate  (cytosol)
   Genes: M666_RS12335 [WP_029446090_1]

101. Glutamine-fructose-6-phosphate transaminase, EC 2.6.1.16
   D-Fructose 6-phosphate + L-Glutamine => D-Glucosamine 6-phosphate + L-Glutamate  (cytosol)
   Genes: glmS [WP_029447726_1]

102. Glutamate racemase, EC 5.1.1.3
   D-Glutamate <=> L-Glutamate  (cytosol)
   Genes: murI [WP_029447097_1]

103. O-antigen Acetyl-Transferase
   Acetyl-CoA + Undecaprenyl diphosphate galactose-rhamnose-mannose-abequose => CoA + Undecaprenyl diphosphate galactose-rhamnose-mannose-abequose-acetyl  (cytosol)

104. Undecaprenyl-diphosphatase
   H2O + Undecaprenyl diphosphate => H+ + Phosphate + Undecaprenyl phosphate  (cytosol)
   Genes: M666_RS03055 [WP_024479117_1]

105. Undecaprenyl-diphosphatase (periplasm)
   H2O + Undecaprenyl diphosphate => H+ + Phosphate + Undecaprenyl phosphate  (extracellular space)
   Genes: M666_RS03055 [WP_024479117_1]

106. GDP-mannose phyrophosphatase, EC 3.6.1.21
   GDP-D-mannose + H2O => GMP + 2 H+ + D-Mannose 1-phosphate  (cytosol)
   Genes: M666_RS10810 [WP_029445865_1]

107. Mannose-1-phosphate guanylyltransferase (GDP), EC 2.7.7.22
   GDP + H+ + D-Mannose 1-phosphate => GDP-D-mannose + Phosphate  (cytosol)
   Genes: M666_RS01645 [WP_029445255_1]

Subsystem: Cell Envelope Biosynthesis